# Nucleotide excision repair - Mycolicibacterium sp. HK-90
KEGG pathway myh03420
Organism: Mycolicibacterium sp. HK-90 (Prokaryotes > Bacteria > Actinomycetota > Mycolicibacterium)
The steps and any description are KEGG's general ones. This genome's genes are matched to them by orthology.
Class: Genetic Information Processing > Replication and repair

Nucleotide excision repair (NER) is a mechanism to recognize and repair bulky DNA damage caused by compounds, environmental carcinogens, and exposure to UV-light. In humans hereditary defects in the NER pathway are linked to at least three diseases: xeroderma pigmentosum (XP), Cockayne syndrome (CS), and trichothiodystrophy (TTD). The repair of damaged DNA involves at least 30 polypeptides within two different sub-pathways of NER known as transcription-coupled repair (TCR-NER) and global genome repair (GGR-NER). TCR refers to the expedited repair of lesions located in the actively transcribed strand of genes by RNA polymerase II (RNAP II). In GGR-NER the first step of damage recognition involves XPC-hHR23B complex together with XPE complex (in prokaryotes, uvrAB complex). The following steps of GGR-NER and TCR-NER are similar.

Genes
* mfd (QU592_24385): (GenBank) transcription-repair coupling factor [K03723; EC 5.6.2.4]
* uvrA (QU592_17800): (GenBank) excinuclease ABC subunit UvrA [K03701]
* uvrB (QU592_17850): (GenBank) excinuclease ABC subunit UvrB [K03702]
* uvrC (QU592_14475): (GenBank) excinuclease ABC subunit UvrC [K03703]
* QU592_09390: UvrD-helicase domain-containing protein [K03657; EC 5.6.2.4]
* QU592_09460: ATP-dependent DNA helicase UvrD2 [K03657; EC 5.6.2.4]
* pcrA (QU592_25055): (GenBank) DNA helicase PcrA [K03657; EC 5.6.2.4]
* polA (QU592_17885): (GenBank) DNA polymerase I [K02335; EC 2.7.7.7]
* ligA (QU592_10995): (GenBank) NAD-dependent DNA ligase LigA [K01972; EC 6.5.1.2]
* QU592_25975: DEAD/DEAH box helicase [K10843; EC 5.6.2.4]
